A KEGG organism pathway
Organism: Gloeobacter violaceus (Prokaryotes > Bacteria > Cyanobacteriota > Gloeobacter)
The steps and any description are KEGG's general ones. This genome's genes are matched to them by orthology.

Genes
gll3837: ORF_ID:gll3837 [K03723; EC 5.6.2.4]
uvrA (glr4236): ORF_ID:glr4236 [K03701]
uvrB (gll1855): ORF_ID:gll1855 [K03702]
uvrC (gll3592): ORF_ID:gll3592 [K03703]
ORF_ID:gll3642 (gll3642): hypothetical protein [K03657; EC 5.6.2.4]
glr2394: ORF_ID:glr2394 [K03657; EC 5.6.2.4]
polA (gll0636): ORF_ID:gll0636 [K02335; EC 2.7.7.7]
glr0727: ORF_ID:glr0727 [K01972; EC 6.5.1.2]

This pathway is Nucleotide excision repair - Gloeobacter violaceus.
KEGG pathway gvi03420
Class: Genetic Information Processing > Replication and repair
